Protein homeostasis > proteolysis > serine-type peptidase activities > mitochondrion Clp-type protease complex > proteolytic component ClpP2
Oryza alta, MapMan bin assignment (PLAZA 5.0)

Identifier: 19.4.2.8.1
Parent bin: Protein homeostasis > proteolysis > serine-type peptidase activities > mitochondrion Clp-type protease complex

Genes assigned to this bin (2):
- GWHGAZTO036825
- GWHGAZTO085710
